Galactose metabolism in Mucilaginibacter terrenus

Class: Carbohydrate metabolism. Proteins placed by automatic annotation (unreviewed entries).

Member: galactokinase (EC 2.7.1.6). Genes: galK (DYU05_07570, A0A3E2NWP2)
  alpha-D-galactose + ATP = alpha-D-galactose 1-phosphate + ADP + H(+) [RHEA:13553]
Member: UDP-glucose 4-epimerase (EC 5.1.3.2). Genes: galE (DYU05_17440, A0A3E2NKT4)
  UDP-alpha-D-glucose = UDP-alpha-D-galactose [RHEA:22168]
